Pathway: mycophenolic acid pharmacokinetics pathway
Species: Chinchilla lanigera
Database: Rat Genome Database Pathway Ontology annotations
Description: The pathway of processing - absorption, distribution, metabolism or elimination - of mycophenolic acid. Genetic variations can result in changes in the availability of the drug.
Identifier: PW:0002508
Parent terms: is a mycophenolic acid drug pathway
Evidence codes: ISO sequence orthology

Genes annotated directly: ISO from SMPDB (5):
Abcb1, Abcc2, Abcg2, Impdh1, Impdh2
